MapMan bin: Protein translocation > nucleus > nucleocytoplasmic transport > cargo receptor activities > export karyopherin (XPO3/XPOT)
Species: Carica papaya
Database: MapMan bin assignment (PLAZA 5.0)
Identifier: 23.5.1.2.11
Parent bin: Protein translocation > nucleus > nucleocytoplasmic transport > cargo receptor activities

Genes assigned to this bin (2):
- Cpa.g.sc1732.1
- Cpa.g.sc589.4
